L-phenylalanine biosynthesis in Halobacillus locisalis

Class: Amino-acid biosynthesis. Proteins placed by automatic annotation (unreviewed entries).

Sub-pathway: phenylpyruvate from prephenate
Step 1 of 1: prephenate dehydratase (EC 4.2.1.51). Genes: pheA (H0266_00980, A0A838CP01)
  prephenate + H(+) = 3-phenylpyruvate + CO2 + H2O [RHEA:21648]
